Organism: Helianthus annuus
Source: MapMan bin assignment (PLAZA 5.0)

Genes assigned to this bin (2):
- HanXRQChr03g0066771
- HanXRQChr05g0134481

MapMan bin: Amino acid metabolism > degradation > branched-chain amino acid > acyl-CoA dehydrogenase oxidation > ETF electron transfer flavoprotein heterodimer > subunit beta
Identifier: 4.2.7.8.1.2
Parent bin: Amino acid metabolism > degradation > branched-chain amino acid > acyl-CoA dehydrogenase oxidation > ETF electron transfer flavoprotein heterodimer
